(S)-3-hydroxy-3-methylglutaryl-CoA degradation in Tursiops truncatus

Class: Metabolic intermediate metabolism. Proteins placed by automatic annotation (unreviewed entries).

Sub-pathway: acetoacetate from (S)-3-hydroxy-3-methylglutaryl-CoA
Step 1 of 1: hydroxymethylglutaryl-CoA lyase (EC 4.1.3.4). Genes: HMGCL (A0A2U3V4H1), HMGCLL1 (A0A2U4B170)
  (3S)-3-hydroxy-3-methylglutaryl-CoA = acetoacetate + acetyl-CoA [RHEA:24404]
